Organism: Sinomonas humi. Proteins placed by automatic annotation (unreviewed entries).

Member: glycine hydroxymethyltransferase (EC 2.1.2.1). Genes: glyA (LK10_18270, A0A0B2AGU9), glyA (LK10_13025, A0A0B2AJZ4), glyA (LK10_04640, A0A0B2AMF9)
  (6R)-5,10-methylene-5,6,7,8-tetrahydrofolate + glycine + H2O = (6S)-5,6,7,8-tetrahydrofolate + L-serine [RHEA:15481]
Member: methylenetetrahydrofolate reductase (NADH) (EC 1.5.1.54); methylenetetrahydrofolate reductase [NAD(P)H] (EC 1.5.1.20). Genes: LK10_14200 (A0A0B2AJH8)
  (6S)-5-methyl-5,6,7,8-tetrahydrofolate + NAD(+) = (6R)-5,10-methylene-5,6,7,8-tetrahydrofolate + NADH + H(+) [RHEA:19821]
Member: formate--tetrahydrofolate ligase (EC 6.3.4.3). Genes: fhs (LK10_03320, A0A0B2AST6)
  (6S)-5,6,7,8-tetrahydrofolate + formate + ATP = (6R)-10-formyltetrahydrofolate + ADP + phosphate [RHEA:20221]
Member: methenyltetrahydrofolate cyclohydrolase (EC 3.5.4.9); methylenetetrahydrofolate dehydrogenase (NADP(+)) (EC 1.5.1.5). Genes: folD (LK10_13030, A0A0B2AF33)
  (6R)-5,10-methenyltetrahydrofolate + H2O = (6R)-10-formyltetrahydrofolate + H(+) [RHEA:23700]
  (6R)-5,10-methylene-5,6,7,8-tetrahydrofolate + NADP(+) = (6R)-5,10-methenyltetrahydrofolate + NADPH [RHEA:22812]

Pathway: tetrahydrofolate interconversion (one-carbon metabolism) in Sinomonas humi.
